Protein homeostasis > autophagy > phagophore expansion > ATG12-ATG5-ATG16 conjugation system > ubiquitin-fold protein (ATG12)
Salvia bowleyana, MapMan bin assignment (PLAZA 5.0)

Identifier: 19.3.3.3.1
Parent bin: Protein homeostasis > autophagy > phagophore expansion > ATG12-ATG5-ATG16 conjugation system

Genes assigned to this bin (3):
- SalBow6G4082
- SalBow6G4389
- SalBow6G7202
